Organism: Tepidibacter 8C15b, genome GCF_934924865.1 (Clostridia); 33 of 33 orthologous groups of one pathway present.

- RplA, Ribosomal protein L1 (COG0081): M2214_RS16635 (WP_248481124.1, 232 aa)
- RplB, Ribosomal protein L2 (COG0090): M2214_RS16565 (WP_248481112.1, 276 aa)
- RplC, Ribosomal protein L3 (COG0087): M2214_RS16580 (WP_248481114.1, 210 aa)
- RplD, Ribosomal protein L4 (COG0088): M2214_RS16575 (WP_248481113.1, 207 aa)
- RplE, Ribosomal protein L5 (COG0094): M2214_RS16520 (WP_248481105.1, 180 aa)
- RplF, Ribosomal protein L6P/L9E (COG0097): M2214_RS16505 (WP_248481103.1, 179 aa)
- RplI, Ribosomal protein L9 (COG0359): M2214_RS17510 (WP_248481225.1, 149 aa)
- RplJ, Ribosomal protein L10 (COG0244): M2214_RS16630 (WP_248481123.1, 167 aa)
- RplK, Ribosomal protein L11 (COG0080): M2214_RS16640 (WP_099191109.1, 141 aa)
- RplL, Ribosomal protein L7/L12 (COG0222): M2214_RS16625 (WP_248481122.1, 120 aa)
- RplM, Ribosomal protein L13 (COG0102): M2214_RS16405 (WP_248481085.1, 142 aa)
- RplN, Ribosomal protein L14 (COG0093): M2214_RS16530 (WP_248481106.1, 122 aa)
- RplO, Ribosomal protein L15 (COG0200): M2214_RS16485 (WP_248481099.1, 147 aa)
- RplP, Ribosomal protein L16/L10AE (COG0197): M2214_RS16545 (WP_248481109.1, 147 aa)
- RplQ, Ribosomal protein L17 (COG0203): M2214_RS16430 (WP_248481090.1, 113 aa)
- RplR, Ribosomal protein L18 (COG0256): M2214_RS16500 (WP_248481102.1, 122 aa)
- RplS, Ribosomal protein L19 (COG0335): M2214_RS05710 (WP_248483683.1, 113 aa)
- RplT, Ribosomal protein L20 (COG0292): M2214_RS02995 (WP_248482673.1, 118 aa)
- RplU, Ribosomal protein L21 (COG0261): M2214_RS11420 (WP_099187432.1, 103 aa)
- RplV, Ribosomal protein L22 (COG0091): M2214_RS16555 (WP_248481111.1, 110 aa)
- RplW, Ribosomal protein L23 (COG0089): M2214_RS16570 (WP_277734787.1, 97 aa)
- RplX, Ribosomal protein L24 (COG0198): M2214_RS16525 (WP_248484900.1, 102 aa)
- RplY, Ribosomal protein L25 (general stress protein Ctc) (COG1825): M2214_RS16830 (WP_248481151.1, 205 aa)
- RpmA, Ribosomal protein L27 (COG0211): M2214_RS11410 (WP_248484838.1, 96 aa)
- RpmB, Ribosomal protein L28 (COG0227): M2214_RS05175 (WP_248483483.1, 63 aa)
- RpmC, Ribosomal protein L29 (COG0255): M2214_RS16540 (WP_248481108.1, 67 aa)
- RpmD, Ribosomal protein L30/L7E (COG1841): M2214_RS16490 (WP_248481100.1, 57 aa)
- RpmE, Ribosomal protein L31 (COG0254): M2214_RS15475 (WP_248480751.1, 66 aa)
- RpmF, Ribosomal protein L32 (COG0333): M2214_RS05260 (WP_099188088.1, 58 aa)
- RpmG, Ribosomal protein L33 (COG0267): M2214_RS16655 (WP_099191103.1, 49 aa)
- RpmH, Ribosomal protein L34 (COG0230): M2214_RS17385 (WP_099189744.1, 44 aa)
- RpmI, Ribosomal protein L35 (COG0291): M2214_RS02990 (WP_248482670.1, 65 aa)
- RpmJ, Ribosomal protein L36 (COG0257): M2214_RS16455 (WP_007062395.1, 37 aa)

Pathway or system: Ribosome 50S subunit.
